Organism: Populus trichocarpa
Source: MapMan bin assignment (PLAZA 5.0)

Genes assigned to this bin (13):
LOC112325190 LOC112328622 LOC127905660 LOC18096738 LOC18098981 LOC7462104 LOC7471996 LOC7474408 LOC7476888 LOC7479995 LOC7487339 LOC7488723 LOC7498038

MapMan bin: Vesicle trafficking > post-Golgi trafficking > vesicle tethering > RAB-GTPase membrane association > RAB-GDI displacement factor (GDF) activities > B-G-class Rab-GDF protein
Identifier: 22.3.4.4.3.2
Parent bin: Vesicle trafficking > post-Golgi trafficking > vesicle tethering > RAB-GTPase membrane association > RAB-GDI displacement factor (GDF) activities
